Organism: Dioscorea dumetorum
Source: MapMan bin assignment (PLAZA 5.0)

Genes assigned to this bin (4):
DDU385G0008, DDU385G0012, DDU440G0020, DDU440G0225

MapMan bin: RNA processing > RNA modification > tRNA methylation > tRNA cytidine-methyltransferase (TRM4)
Identifier: 16.5.7.9
Parent bin: RNA processing > RNA modification > tRNA methylation
